Organism: Rattus norvegicus

Inferred computationally, by protein orthology, from the curated human pathway; names of forms and residue numbers follow that pathway's proteins.

Steps (the source gives no order):

(1) NUDT19 hydrolyses acyl-CoA to 3',5'-ADP and acyl-PPANT
Reaction: acyl-CoA(4-) + H2O → acyl-PPANT + 2 H+ + PAP
Location: peroxisomal matrix
Catalysed by: NUDT19(15-375), coenzyme A diphosphatase activity (EC 3.6.1.77)
Where:
  acyl-PPANT = S-acyl-4'-phosphopantetheine(2-)
  PAP = adenosine 3',5'-bismonophosphate(4-)
References, PMID: 16185196

(2) HAO2 tetramer oxidises 2OH-PALM
Reaction: 2OH-PALM + O2 → 2oxo-PALM + H2O2
Location: peroxisomal matrix
Catalysed by: HAO2 tetramer, (S)-2-hydroxy-acid oxidase activity (EC 1.1.3.15)
Where:
  2OH-PALM = 2-hydroxyhexadecanoate
  2oxo-PALM = 2-oxohexadecanoate
  HAO2 tetramer = complex of 4 HAO2
References, PMID: 10777549

(3) ACBD4,5 bind MCFA-CoA and LCFA-CoA
Reaction: ACBD5,(ACBD4) [peroxisomal membrane] + MCFA-CoA, LCFA-CoA [peroxisomal matrix] → ACBD4,5:LCFA-CoA, MCFA-CoA [peroxisomal membrane]
Catalysed by: ACBD5,(ACBD4) [peroxisomal membrane], fatty-acyl-CoA binding
Where:
  ACBD5,(ACBD4) = any of ACBD5, ACBD4
  MCFA-CoA, LCFA-CoA = any of LCFA-CoA, MCFA-CoA
  LCFA-CoA = long-chain fatty acyl-CoA(4-)
  MCFA-CoA = medium-chain fatty acyl-CoA(4-)
  ACBD4,5:LCFA-CoA, MCFA-CoA = complex of MCFA-CoA, LCFA-CoA, ACBD5,(ACBD4)
References, PMID: 24535825, 24905344

Participating genes (sub-pathways included) (26): Abcd1, Acaa1b, Acbd4, Acbd5, Acot4, Acot8, Acox1, Acox2, Acox3, Acoxl, Aldh3a2, Amacr, Crat, Crot, Decr2, Eci2, Ehhadh, Hacl1, Hao2, Hsd17b4, Mlycd, Nudt19, Pecr, Phyh, Scp2, Slc27a2

Pathway: Peroxisomal lipid metabolism
Reactome R-RNO-390918; GO: fatty acid catabolic process (GO:0009062)

Part of: Fatty acid metabolism
Contains the pathways:
- Beta-oxidation of very long chain fatty acids
- Alpha-oxidation of phytanate
- Beta-oxidation of pristanoyl-CoA

References, PMID: 16756494